One subsystem of 8010 (GEMsforTrophicLevels), a genome-scale metabolic model of Esox lucius: 65 reactions and 23 genes.

1. HMR_3925, EC 1.5.1.34
   dihydrobiopterin + H+ + NADH <-> NAD+ + tetrahydrobiopterin  (cytosol)
   Genes: qdpra or qdprb.1
   Evidence: PMID 7317032

2. HMR_4654, EC 1.5.1.3
   folate + NADH <-> dihydrofolate + NAD+  (cytosol)
   Genes: dhfr or ENSELUG00000020328
   Evidence: PMID 15153070, 1631094, 6882460

3. HMR_4332, EC 1.5.1.3
   dihydrofolate + H+ + NADH <-> NAD+ + THF  (cytosol)
   Genes: dhfr or ENSELUG00000020328
   Evidence: PMID 15153070, 1631094, 6882460

4. HMR_3972
   formaldehyde + THF -> 5,10-methylene-THF + H2O  (cytosol)

5. HMR_4442, EC 1.5.1.5
   5,10-methenyl-THF + NADPH <-> 5,10-methylene-THF + NADP+  (cytosol)
   Genes: mthfd1b or LOC105021712
   Evidence: PMID 12937168, 14597174, 15033905, 16171773, 23838, 3053686, 8218174

6. HMR_4446, EC 1.5.1.20
   5,10-methylene-THF + 2 H+ + NADPH -> 5-methyl-THF + NADP+  (cytosol)
   Genes: mthfr
   Evidence: PMID 7920641

7. HMR_4448, EC 1.5.1.20
   5,10-methylene-THF + 2 H+ + NADH -> 5-methyl-THF + NAD+  (cytosol)
   Genes: mthfr
   Evidence: PMID 1119805, 2383427

8. HMR_8144, EC 1.5.1.5
   5,10-methenyl-THF + NADH <-> 5,10-methylene-THF + NAD+  (cytosol)
   Genes: mthfd1b or LOC105021712

9. HMR_4333, EC 1.5.1.3
   dihydrofolate + H+ + NADPH <-> NADP+ + THF  (cytosol)
   Genes: dhfr or ENSELUG00000020328
   Evidence: PMID 15153070, 16171773, 1631094, 6882460, 962851

10. HMR_4338, EC 3.5.4.9, 6.3.4.3
   ATP + formate + THF -> 10-formyl-THF + ADP + Pi  (cytosol)
   Genes: mthfd1b or LOC105021712
   Evidence: PMID 12024029, 16171773, 3053686

11. HMR_4336, EC 1.5.1.6
   10-formyl-THF + H2O + NADP+ -> CO2 + H+ + NADPH + THF  (cytosol)
   Genes: aldh1l1 or aldh1l2
   Evidence: PMID 10204077, 12065246, 2733692, 3196754

12. HMR_8108, EC 6.3.2.17
   4 ATP + 4 glutamate + THF -> 4 ADP + 4 H+ + pentaglutamyl-folate(THF) + 4 Pi  (cytosol)
   Genes: LOC105014148 or LOC105021791

13. HMR_8109, EC 6.3.2.17
   ATP + glutamate + pentaglutamyl-folate(THF) -> ADP + H+ + hexaglutamyl-folate(THF) + Pi  (cytosol)
   Genes: LOC105014148 or LOC105021791

14. HMR_8110, EC 6.3.2.17
   ATP + glutamate + hexaglutamyl-folate(THF) -> ADP + H+ + heptaglutamyl-folate(THF) + Pi  (cytosol)
   Genes: LOC105014148 or LOC105021791

15. HMR_4503, EC 3.5.4.9
   10-formyl-THF + H+ <-> 5,10-methenyl-THF + H2O  (cytosol)
   Genes: mthfd1b or LOC105021712
   Evidence: PMID 12937168, 16171773, 3053686

16. HMR_3929, EC 4.3.1.4
   5,10-methenyl-THF + NH3 <-> 5-formiminotetrahydrofolate + H+  (cytosol)
   Genes: ftcd
   Evidence: PMID 10673422, 10773664, 14697341, 15272307, 7050870

17. HMR_7908, EC 6.3.2.17
   10-formyl-THF + 4 ATP + 4 glutamate -> 10-formyl-THF-glu(5) + 4 ADP + 4 H+ + 4 Pi  (cytosol)
   Genes: LOC105014148 or LOC105021791

18. HMR_7910, EC 6.3.2.17
   10-formyl-THF-glu(5) + ATP + glutamate -> 10-formyl-THF-glu(6) + ADP + H+ + Pi  (cytosol)
   Genes: LOC105014148 or LOC105021791

19. HMR_7912, EC 6.3.2.17
   10-formyl-THF-glu(6) + ATP + glutamate -> 10-formyl-THF-glu(7) + ADP + H+ + Pi  (cytosol)
   Genes: LOC105014148 or LOC105021791

20. HMR_4655, EC 1.5.1.3
   folate + NADPH <-> dihydrofolate + NADP+  (cytosol)
   Genes: dhfr or ENSELUG00000020328
   Evidence: PMID 15153070, 16171773, 1631094, 4396284, 6882460, 962851

21. HMR_8105, EC 6.3.2.17
   4 ATP + dihydrofolate + 4 glutamate -> 4 ADP + 4 H+ + pentaglutamyl-folate(DHF) + 4 Pi  (cytosol)
   Genes: LOC105014148 or LOC105021791

22. HMR_8106, EC 6.3.2.17
   ATP + glutamate + pentaglutamyl-folate(DHF) -> ADP + H+ + hexaglutamyl-folate(DHF) + Pi  (cytosol)
   Genes: LOC105014148 or LOC105021791

23. HMR_8107, EC 6.3.2.17
   ATP + glutamate + hexaglutamyl-folate(DHF) -> ADP + H+ + heptaglutamyl-folate(DHF) + Pi  (cytosol)
   Genes: LOC105014148 or LOC105021791

24. HMR_4656, EC 1.5.1.3
   folate + NADPH -> dihydrofolate + NADP+  (mitochondria)
   Genes: dhfr or ENSELUG00000020328
   Evidence: PMID 15153070, 16171773, 1631094, 4396284, 6882460, 962851

25. HMR_4335, EC 1.5.1.3
   dihydrofolate + H+ + NADPH <-> NADP+ + THF  (mitochondria)
   Genes: dhfr or ENSELUG00000020328
   Evidence: PMID 15153070, 16171773, 1631094, 6882460, 962851

26. HMR_3923, EC 1.8.1.4, 2.1.2.10
   glycine + NAD+ + THF -> 5,10-methylene-THF + CO2 + H+ + NADH + NH3  (mitochondria)
   Genes: dldh and amt and gldc
   Evidence: PMID 7916605

27. HMR_4440, EC 1.5.1.15
   5,10-methenyl-THF + NADH <-> 5,10-methylene-THF + NAD+  (mitochondria)
   Genes: mthfd2l
   Evidence: PMID 12024029, 1392622, 16171773, 3258307, 8218174

28. HMR_4444, EC 1.5.1.5
   5,10-methenyl-THF + NADPH <-> 5,10-methylene-THF + NADP+  (mitochondria)
   Genes: mthfd1b or LOC105021712 or mthfd1l
   Evidence: PMID 12937168, 14597174, 15033905, 16171773, 23838, 3053686, 8218174

29. HMR_4340, EC 3.5.4.9, 6.3.4.3
   ATP + formate + THF -> 10-formyl-THF + ADP + Pi  (mitochondria)
   Genes: mthfd1l or mthfd2l
   Evidence: PMID 12024029, 16171773, 3053686

30. HMR_4505, EC 3.5.4.9
   10-formyl-THF + H+ <-> 5,10-methenyl-THF + H2O  (mitochondria)
   Genes: mthfd1l or mthfd2l
   Evidence: PMID 12937168, 16171773, 3053686

31. HMR_4665, EC 2.1.2.10
   5,10-methenyl-THF + H2O -> 5-formyl-THF + H+  (mitochondria)
   Genes: dldh and amt and gldc
   Evidence: PMID 7916605

32. HMR_4666, EC 6.3.3.2
   5-formyl-THF + ATP -> 5,10-methenyl-THF + ADP + Pi  (mitochondria)
   Genes: mthfs
   Evidence: PMID 12207015, 12764149, 8522195

33. HMR_7909, EC 6.3.2.17
   10-formyl-THF + 4 ATP + 4 glutamate -> 10-formyl-THF-glu(5) + 4 ADP + 4 H+ + 4 Pi  (mitochondria)
   Genes: LOC105014148 or LOC105021791

34. HMR_7911, EC 6.3.2.17
   10-formyl-THF-glu(5) + ATP + glutamate -> 10-formyl-THF-glu(6) + ADP + H+ + Pi  (mitochondria)
   Genes: LOC105014148 or LOC105021791

35. HMR_7913, EC 6.3.2.17
   10-formyl-THF-glu(6) + ATP + glutamate -> 10-formyl-THF-glu(7) + ADP + H+ + Pi  (mitochondria)
   Genes: LOC105014148 or LOC105021791

36. HMR_8115, EC 6.3.2.17
   4 ATP + 4 glutamate + THF -> 4 ADP + 4 H+ + pentaglutamyl-folate(THF) + 4 Pi  (mitochondria)
   Genes: LOC105014148 or LOC105021791

37. HMR_8116, EC 6.3.2.17
   ATP + glutamate + pentaglutamyl-folate(THF) -> ADP + H+ + hexaglutamyl-folate(THF) + Pi  (mitochondria)
   Genes: LOC105014148 or LOC105021791

38. HMR_8117, EC 6.3.2.17
   ATP + glutamate + hexaglutamyl-folate(THF) -> ADP + H+ + heptaglutamyl-folate(THF) + Pi  (mitochondria)
   Genes: LOC105014148 or LOC105021791

39. HMR_8112, EC 6.3.2.17
   4 ATP + dihydrofolate + 4 glutamate -> 4 ADP + 4 H+ + pentaglutamyl-folate(DHF) + 4 Pi  (mitochondria)
   Genes: LOC105014148 or LOC105021791

40. HMR_8113, EC 6.3.2.17
   ATP + glutamate + pentaglutamyl-folate(DHF) -> ADP + H+ + hexaglutamyl-folate(DHF) + Pi  (mitochondria)
   Genes: LOC105014148 or LOC105021791

41. HMR_8114, EC 6.3.2.17
   ATP + glutamate + hexaglutamyl-folate(DHF) -> ADP + H+ + heptaglutamyl-folate(DHF) + Pi  (mitochondria)
   Genes: LOC105014148 or LOC105021791

42. 5-Formyltetrahydrofolate:L-Glutamate N-Formiminotransferase, EC 2.1.2.5
   5-formyl-THF + glutamate -> H+ + THF + N-formyl-L-glutamate  (cytosol)
   Genes: ftcd

43. HMR_7145, EC 4.1.99.18
   GTP + H2O -> cPMP + PPi  (cytosol)
   Genes: mocs1

44. HMR_7146
   cPMP + 7 H+ + 8 NADPH + 2 PAPS -> 8 H2O + molybdopterin + 8 NADP+ + 2 PAP  (cytosol)
   Genes: mocs2

45. HMR_7147, EC 2.7.7.75
   ATP + H+ + molybdopterin -> adenylated molybdopterin + PPi  (cytosol)
   Genes: gphnb or gphna

46. HMR_7922, EC 3.4.19.9
   10-formyl-THF-glu(7) + H2O -> 10-formyl-THF-glu(6) + glutamate  (extracellular)
   Genes: zgc:171566

47. HMR_7921, EC 3.4.19.9
   10-formyl-THF-glu(6) + H2O -> 10-formyl-THF-glu(5) + glutamate  (extracellular)
   Genes: zgc:171566

48. HMR_7920, EC 3.4.19.9
   10-formyl-THF-glu(5) + 4 H2O -> 10-formyl-THF + 4 glutamate  (extracellular)
   Genes: zgc:171566

49. HMR_7925, EC 3.4.19.9
   10-formyl-THF-glu(7) + H2O -> 10-formyl-THF-glu(6) + glutamate  (lysosome)
   Genes: zgc:171566

50. HMR_7919, EC 3.4.19.9
   10-formyl-THF-glu(6) + H2O -> 10-formyl-THF-glu(5) + glutamate  (lysosome)
   Genes: zgc:171566

51. HMR_7916, EC 3.4.19.9
   10-formyl-THF-glu(5) + 4 H2O -> 10-formyl-THF + 4 glutamate  (lysosome)
   Genes: zgc:171566

52. HMR_8139, EC 3.4.19.9
   H2O + heptaglutamyl-folate(DHF) -> glutamate + hexaglutamyl-folate(DHF)  (extracellular)
   Genes: zgc:171566

53. HMR_8135, EC 3.4.19.9
   H2O + hexaglutamyl-folate(DHF) -> glutamate + pentaglutamyl-folate(DHF)  (extracellular)
   Genes: zgc:171566

54. HMR_8129, EC 3.4.19.9
   4 H2O + pentaglutamyl-folate(DHF) -> dihydrofolate + 4 glutamate  (extracellular)
   Genes: zgc:171566

55. HMR_8140, EC 3.4.19.9
   H2O + heptaglutamyl-folate(DHF) -> glutamate + hexaglutamyl-folate(DHF)  (lysosome)
   Genes: zgc:171566

56. HMR_8136, EC 3.4.19.9
   H2O + hexaglutamyl-folate(DHF) -> glutamate + pentaglutamyl-folate(DHF)  (lysosome)
   Genes: zgc:171566

57. HMR_8130, EC 3.4.19.9
   4 H2O + pentaglutamyl-folate(DHF) -> dihydrofolate + 4 glutamate  (lysosome)
   Genes: zgc:171566

58. HMR_8141, EC 3.4.19.9
   H2O + heptaglutamyl-folate(THF) -> glutamate + hexaglutamyl-folate(THF)  (extracellular)
   Genes: zgc:171566

59. HMR_8137, EC 3.4.19.9
   H2O + hexaglutamyl-folate(THF) -> glutamate + pentaglutamyl-folate(THF)  (extracellular)
   Genes: zgc:171566

60. HMR_8132, EC 3.4.19.9
   4 H2O + pentaglutamyl-folate(THF) -> 4 glutamate + THF  (extracellular)
   Genes: zgc:171566

61. HMR_8142, EC 3.4.19.9
   H2O + heptaglutamyl-folate(THF) -> glutamate + hexaglutamyl-folate(THF)  (lysosome)
   Genes: zgc:171566

62. HMR_8138, EC 3.4.19.9
   H2O + hexaglutamyl-folate(THF) -> glutamate + pentaglutamyl-folate(THF)  (lysosome)
   Genes: zgc:171566

63. HMR_8133, EC 3.4.19.9
   4 H2O + pentaglutamyl-folate(THF) -> 4 glutamate + THF  (lysosome)
   Genes: zgc:171566

64. HMR_8143, EC 6.3.3.2
   5-formyl-THF + ATP -> 5,10-methenyl-THF + ADP + Pi  (cytosol)
   Genes: mthfs

65. HMR_8758, EC 1.5.1.6
   formate + NAD+ -> CO2 + NADH  (cytosol)
   Genes: aldh1l1 or aldh1l2

Subsystem: Folate metabolism